UMP biosynthesis via salvage pathway in Streptomyces mutabilis

Class: Pyrimidine metabolism. Proteins placed by automatic annotation (unreviewed entries).

Sub-pathway: UMP from uracil
Step 1 of 1: uracil phosphoribosyltransferase (EC 2.4.2.9). Genes: upp (FM21_29375, A0A086MTQ1)
  UMP + diphosphate = 5-phospho-alpha-D-ribose 1-diphosphate + uracil [RHEA:13017]
